LOC101501618 targets
Cicer arietinum, PlantRegMap

Product: dof zinc finger protein DOF3.6-like
Method: promoter motif matches that lie in conserved elements or pass the FunTFBS conservation filter

Targets with a functional binding site (FunTFBS) (94):
LOC101488509, LOC101489040, LOC101489774, LOC101490049, LOC101490427, LOC101490927, LOC101491335, LOC101491424, LOC101491465, LOC101492325, LOC101492559, LOC101492909, LOC101493527, LOC101494085, LOC101494167, LOC101494404, LOC101494410, LOC101495281, LOC101495370, LOC101495601, LOC101496615, LOC101497335, LOC101498628, LOC101498784, LOC101499053,
LOC101499414, LOC101499674, LOC101499742, LOC101500265, LOC101500470, LOC101500973, LOC101501137, LOC101501314, LOC101501545, LOC101502096, LOC101502335, LOC101502893, LOC101502977, LOC101503126, LOC101503552, LOC101503715, LOC101504083, LOC101504516, LOC101505117, LOC101505783, LOC101505966, LOC101506429, LOC101506434, LOC101506448, LOC101506533,
LOC101506874, LOC101507276, LOC101507745, LOC101507754, LOC101507868, LOC101507907, LOC101507968, LOC101508232, LOC101508583, LOC101508617, LOC101508807, LOC101508890, LOC101509294, LOC101509319, LOC101509426, LOC101509731, LOC101510052, LOC101510071, LOC101510093, LOC101510314, LOC101510419, LOC101510610, LOC101511361, LOC101511447, LOC101512143,
LOC101512450, LOC101512743, LOC101512774, LOC101512835, LOC101512948, LOC101513561, LOC101514078, LOC101514360, LOC101514715, LOC101515042, LOC105851104, LOC105851333, LOC105852154, LOC105852262, LOC105852312, LOC105852497, LOC105853120, TRNAG-UCC, TRNAM-CAU

Targets with a motif in a conserved element (279):
LOC101500047, LOC101514340, LOC101494913, LOC101499672, LOC101508109, LOC101498615, LOC101510008, LOC101500603, LOC101496490, LOC101514782, LOC101514418, LOC101503601, LOC101504132, LOC101515290, LOC101513428, LOC101515337, LOC101511093, LOC101503414, LOC101488300, LOC101515669, LOC101499100, LOC101500920, LOC101512455, LOC101508219, LOC101515506,
LOC101499310, LOC101512642, TRNAW-CCA, LOC101490969, LOC101490305, LOC101507735, ndhI, LOC101500468, LOC101490004, LOC101504749, LOC101488929, LOC101501939, LOC101501694, LOC101493792, LOC101512468, LOC101510991, LOC105851564, LOC101491090, LOC101505048, LOC101508197, LOC101509008, LOC101509681, LOC101496205, LOC101504139, LOC101501850,
LOC105851866, LOC101500328, LOC101493134, LOC105852466, LOC101511442, LOC101511833, LOC101513137, LOC101515418, trnP-UGG, LOC101509587, LOC101503333, LOC101515386, LOC101507531, LOC101501662, LOC101509369, LOC101493626, LOC101514614, LOC101489771, LOC101500480, LOC101510400, PRP1, LOC101511665, LOC101514814, LOC101498879, LOC101498869,
LOC101513952, LOC101508073, LOC101511683, LOC101500670, LOC101494893, LOC105852074, trnV-GAC, LOC101495179, LOC101494557, LOC101504653, LOC101489177, LOC101500579, LOC101512189, LOC101502381, LOC101489173, LOC101492431, LOC101512115, LOC101501261, LOC101490679, LOC101505343, LOC101491970, LOC101496256, LOC101513937, LOC101509317, LOC101513524,
LOC101512870, LOC101508950, LOC101496441, LOC101496486, LOC101498267, LOC101502333, LOC101496648, LOC101500623, LOC101504852, LOC101490730, LOC101503480, LOC101490377, LOC101513433, LOC101506937, LOC101498406, LOC101504919, LOC101488871, LOC101494603, LOC101512858, LOC101512508, LOC101501487, LOC101489199, LOC105851077, LOC101515615, LOC101489799,
LOC101501254, LOC101498985, LOC101502292, LOC101512873, LOC101514777, LOC101500599, LOC101506101, LOC101505199, LOC101498533, LOC101512319, LOC101503467, LOC101511961, LOC101508483, LOC101504815, LOC101502745, LOC101495656, LOC101504978, LOC101491471, LOC101495459, LOC101492109, LOC101506200, LOC101512379, LOC101500679, LOC101508639, CiarC_r001,
LOC101493343, LOC101492956, LOC101495790, LOC101493976, LOC101514436, LOC101505609, LOC101503040, LOC101488397, LOC101497688, LOC101513307, LOC101499509, trnW-CCA, LOC101514841, LOC101493011, LOC101501127, LOC101501043, LOC101512464, LOC101494540, LOC101506247, LOC105851066, LOC101502816, LOC101512126, LOC101493419, LOC101503412, LOC101498775,
LOC101510118, LOC101510263, LOC101495682, LOC101503116, LOC101512973, LOC101499589, LOC101492902, LOC101505839, LOC101496931, LOC101493447, LOC101514995, LOC101491712, LOC101491691, LOC101502507, LOC101500977, LOC101491433, LOC101513122, LOC101510039, LOC101494802, LOC101511328, LOC101494848, LOC101501447, LOC101498206, LOC101488241, LOC101490681,
LOC101511064, LOC101488992, LOC101503784, LOC101506037, LOC101499178, LOC101512452, LOC101490855, LOC101502936, LOC101504760, TRNAV-GAC, LOC101503217, LOC101493581, LOC101490145, LOC101498051, LOC101501313, LOC101511552, LOC101504997, LOC101493259, LOC101493540, LOC101495027, LOC101490789, LOC101490458, LOC101511838, LOC101498310, LOC101495051,
LOC101499425, LOC101506390, LOC101507312, LOC101490999, LOC101496787, LOC101506411, LOC101511644, LOC101513518, LOC101506915, LOC101490141, LOC101495745, LOC101497757, LOC101500440, LOC101513181, LOC105851169, LOC101509067, LOC101513716, LOC101492891, LOC101510489, LOC105852259, LOC101490409, LOC101503180, LOC101493836, LOC101511507, LOC101496934,
LOC101490850, LOC101509475, LOC105852010, LOC101512841, LOC101506764, LOC101497030, LOC101513177, LOC101489740, LOC101496637, LOC101506944, LOC101503745, LOC101495205, LOC101509502, LOC101505856, LOC101497125, LOC101495836, LOC101513262, LOC101494151, LOC101500355, LOC101514778, LOC101509806, LOC101513636, TRNAP-UGG, LOC101496066, LOC101501423,
LOC101514557, LOC101510018, LOC101501114, psaC
